Uracil degradation via oxidative pathway in Paraplanobispora siamensis

Class: Pyrimidine metabolism. Proteins placed by automatic annotation (unreviewed entries).

Sub-pathway: malonate and urea from uracil
Step 2 of 3: barbiturase (EC 3.5.2.1). Genes: Psi01_32120 (A0A8J3WLI2)
  barbiturate + H2O = 3-oxo-3-ureidopropanoate [RHEA:18653]
